Lysine biosynthesis - Flammeovirga sp. MY04
KEGG pathway flm00300
Organism: Flammeovirga sp. MY04 (Prokaryotes > Bacteria > Bacteroidota > Flammeovirga)
Derived from the reference map by orthology, which does not show that the pathway is active here.
Class: Metabolism > Amino acid metabolism

Lysine biosynthesis, succinyl-DAP pathway, aspartate => lysine (module M00016, partly present):
1. L-Aspartate => 4-Phospho-L-aspartate. ATP + L-Aspartate <=> ADP + 4-Phospho-L-aspartate (R00480, EC 2.7.2.4). Catalysed by aspartate kinase: MY04_1290, MY04_1311; bifunctional aspartokinase / homoserine dehydrogenase 1: thrA (MY04_3302).
2. 4-Phospho-L-aspartate => L-Aspartate 4-semialdehyde. L-Aspartate 4-semialdehyde + Orthophosphate + NADP+ <=> 4-Phospho-L-aspartate + NADPH + H+ (R02291, EC 1.2.1.11). Catalysed by aspartate-semialdehyde dehydrogenase: MY04_2617.
3. L-Aspartate 4-semialdehyde => (2S,4S)-4-Hydroxy-2,3,4,5-tetrahydrodipicolinate. L-Aspartate 4-semialdehyde + Pyruvate <=> (2S,4S)-4-Hydroxy-2,3,4,5-tetrahydrodipicolinate + H2O (R10147, EC 4.3.3.7). Catalysed by 4-hydroxy-tetrahydrodipicolinate synthase: MY04_0911.
4. (2S,4S)-4-Hydroxy-2,3,4,5-tetrahydrodipicolinate => 2,3,4,5-Tetrahydrodipicolinate. 2,3,4,5-Tetrahydrodipicolinate + NAD+ + H2O <=> (2S,4S)-4-Hydroxy-2,3,4,5-tetrahydrodipicolinate + NADH + H+ (R04198, EC 1.17.1.8). Catalysed by 4-hydroxy-tetrahydrodipicolinate reductase: dapB (MY04_0102). Alternatively: 2,3,4,5-Tetrahydrodipicolinate + NADP+ + H2O <=> (2S,4S)-4-Hydroxy-2,3,4,5-tetrahydrodipicolinate + NADPH + H+ (R04199, EC 1.17.1.8). Catalysed by 4-hydroxy-tetrahydrodipicolinate reductase: dapB.
5. 2,3,4,5-Tetrahydrodipicolinate => N-Succinyl-2-L-amino-6-oxoheptanedioate. Succinyl-CoA + 2,3,4,5-Tetrahydrodipicolinate + H2O <=> CoA + N-Succinyl-2-L-amino-6-oxoheptanedioate (R04365, EC 2.3.1.117). Catalysed by 2,3,4,5-tetrahydropyridine-2,6-dicarboxylate N-succinyltransferase: MY04_1621.
6. N-Succinyl-2-L-amino-6-oxoheptanedioate <=> N-Succinyl-LL-2,6-diaminoheptanedioate. N-Succinyl-LL-2,6-diaminoheptanedioate + 2-Oxoglutarate <=> N-Succinyl-2-L-amino-6-oxoheptanedioate + L-Glutamate (R04475, EC 2.6.1.17). Catalysed by acetylornithine/N-succinyldiaminopimelate aminotransferase: MY04_2041.
7. N-Succinyl-LL-2,6-diaminoheptanedioate => LL-2,6-Diaminoheptanedioate. Reaction R02734. No gene is listed for this step.
8. LL-2,6-Diaminoheptanedioate <=> meso-2,6-Diaminoheptanedioate (R02735, EC 5.1.1.7). Catalysed by diaminopimelate epimerase: MY04_2603.
9. meso-2,6-Diaminoheptanedioate => L-Lysine. meso-2,6-Diaminoheptanedioate <=> L-Lysine + CO2 (R00451, EC 4.1.1.20). Catalysed by diaminopimelate decarboxylase: lysA (MY04_0800), MY04_2477.

Further reactions:
* meso-2,6-Diaminoheptanedioate => UDP-N-acetylmuramoyl-L-alanyl-gamma-D-glutamyl-meso-2,6-diaminopimelate. ATP + UDP-N-acetylmuramoyl-L-alanyl-D-glutamate + meso-2,6-Diaminoheptanedioate <=> ADP + Orthophosphate + UDP-N-acetylmuramoyl-L-alanyl-gamma-D-glutamyl-meso-2,6-diaminopimelate (R02788, EC 6.3.2.13). Catalysed by UDP-N-acetylmuramoyl-L-alanyl-D-glutamate--2,6-diaminopimelate ligase: MY04_1778.
* UDP-N-acetylmuramoyl-L-alanyl-gamma-D-glutamyl-meso-2,6-diaminopimelate => UDP-N-acetylmuramoyl-L-alanyl-D-glutamyl-6-carboxy-L-lysyl-D-alanyl-D-alanine. ATP + UDP-N-acetylmuramoyl-L-alanyl-gamma-D-glutamyl-meso-2,6-diaminopimelate + D-Alanyl-D-alanine <=> ADP + Orthophosphate + UDP-N-acetylmuramoyl-L-alanyl-D-glutamyl-6-carboxy-L-lysyl-D-alanyl-D-alanine (R04617, EC 6.3.2.10). Catalysed by Alr-MurF fusion protein: MY04_1957; UDP-N-acetylmuramoyl-tripeptide--D-alanyl-D-alanine ligase: MY04_1164.
* L-Homoserine <=> L-Aspartate 4-semialdehyde. L-Homoserine + NAD+ <=> L-Aspartate 4-semialdehyde + NADH + H+ (R01773, EC 1.1.1.3). Catalysed by bifunctional aspartokinase / homoserine dehydrogenase 1: thrA.
* L-Homoserine <=> L-Aspartate 4-semialdehyde. L-Homoserine + NADP+ <=> L-Aspartate 4-semialdehyde + NADPH + H+ (R01775, EC 1.1.1.3). Catalysed by bifunctional aspartokinase / homoserine dehydrogenase 1: thrA.
